Malonyl-CoA biosynthesis in Sinorhizobium fredii NGR234

Class: Lipid metabolism. Proteins placed by automatic annotation (unreviewed entries).

Sub-pathway: malonyl-CoA from acetyl-CoA
Step 1 of 1: biotin carboxylase (EC 6.3.4.14). Genes: NGR_b01780 (C3KNI6), accB (NGR_c11070, C3MAB4)
  N(6)-biotinyl-L-lysyl-[protein] + hydrogencarbonate + ATP = N(6)-carboxybiotinyl-L-lysyl-[protein] + ADP + phosphate + H(+) [RHEA:13501]
